Organism: Oceanobacillus arenosus. Proteins placed by automatic annotation (unreviewed entries).

Sub-pathway: IMP from hypoxanthine
Step 1 of 1: hypoxanthine phosphoribosyltransferase (EC 2.4.2.8). Genes: hpt (CWR48_20070, A0A3D8PJG4)
  IMP + diphosphate = hypoxanthine + 5-phospho-alpha-D-ribose 1-diphosphate [RHEA:17973]
  GMP + diphosphate = guanine + 5-phospho-alpha-D-ribose 1-diphosphate [RHEA:25424]

Pathway: IMP biosynthesis via salvage pathway (purine metabolism) in Oceanobacillus arenosus.
